Organism: Nadsonia fulvescens var. elongata DSM 6958. Proteins placed by automatic annotation (unreviewed entries).

Other members. Genes: NADFUDRAFT_84196 (A0A1E3PDQ2), NADFUDRAFT_20374 (A0A1E3PQM2)

Pathway: fatty acid beta-oxidation (lipid metabolism) in Nadsonia fulvescens var. elongata DSM 6958.
